Hexose metabolism in Euzebyella marina

Class: Carbohydrate metabolism. Proteins placed by automatic annotation (unreviewed entries).

Member: aldose 1-epimerase (EC 5.1.3.3). Genes: D1013_13455 (A0A3G2L7X0), D1013_04135 (A0A3G2LBG4)
  alpha-D-glucose = beta-D-glucose [RHEA:10264]
Other members. Genes: D1013_15530 (A0A3G2LBX6)
